D-Alanine Metabolism (SMP0644010)

Organism: Bacteroides sp. 1_1_30
Category: Metabolite Pathway / Metabolic
Propagated by homology from SMP0000791

Summary:
L-Alanine is an essential component of both proteins and Peptidoglycan. Peptidoglycan also contain about three molecules of D-alanine for every L-alanine, comprising of only about 10% of the total alanine synthesized flowing into peptidoglycan. (More info can be found at L-alanine metabolism pathway: PW000788 or SMP0000810) In this pathway, D-amino acid dehydrogenase degrades D-alanine to form pyruvate, pyruvate then serving as a source of carbon for central metabolism. D-alanine can be formed by either biosynthetic alanine racemase or catabolic alanine racemase. D-alanine is required for forming cell wall peptidoglycan (murein). D-alanine is metabolized by ATP driven D-alanine ligase A and B resulting in D-alanyl-D-alanine. This product is incorporated into peptidoglycan biosynthesis.

Proteins:
D-alanine--D-alanine ligase; Oxidoreductase; Pyruvate dehydrogenase

Genes in the diagram:
HMPREF0127_02028, HMPREF0127_01763, HMPREF0127_04309

Compounds and other labels in the diagram:
1,6-Anhydrous-N-Acetylmuramyl-tetrapeptide; 1,6-Anhydrous-N-Acetylmuramyl-tripeptide; Adenosine diphosphate; Adenosine triphosphate; Ammonium; an electron-transfer quinone; Aspartate; D-Alanine; D-Alanyl-D-alanine; electron-transfer quinol; FAD; L-Alanine;  L-Glutamate; Ornithine; Phosphate; Protein; Pyruvic acid; quinol; Quinone; Water